Sphingolipid metabolism - Ktedonobacteria bacterium brp13
KEGG pathway kbb00600
Organism: Ktedonobacteria bacterium brp13 (Prokaryotes > Bacteria > Chloroflexota > unclassified Ktedonobacteria)
Projected from a reference pathway through KEGG orthologs, so not all of it need apply to this organism.
Class: Metabolism > Lipid metabolism

[Reactions]
Digalactosylceramide => Galactosylceramide. Digalactosylceramide + H2O <=> Galactosylceramide + D-Galactose (R04019, EC 3.2.1.22). Catalysed by alpha-galactosidase: galA (ccbrp13_01510).
Glucosylceramide => N-Acylsphingosine. Glucosylceramide + H2O <=> D-Glucose + N-Acylsphingosine (R01498, EC 3.2.1.45). Catalysed by glucosylceramidase: ccbrp13_25520.
alpha-D-Galactosyl-(1->4)-beta-D-galactosyl-(1->4)-beta-D-glucosyl-(1<->1)-ceramide => Lactosylceramide. alpha-D-Galactosyl-(1->4)-beta-D-galactosyl-(1->4)-beta-D-glucosyl-(1<->1)-ceramide + H2O <=> D-Galactose + Lactosylceramide (R03618, EC 3.2.1.22). Catalysed by alpha-galactosidase: galA.
D-Glucosylsphingosine => Sphingosine. D-Glucosylsphingosine + H2O <=> D-Glucose + Sphingosine (R13178, EC 3.2.1.45). Catalysed by glucosylceramidase: ccbrp13_25520.
